Phytohormone action > cytokinin > perception and signal transduction > receptor protein (AHK)
Setaria viridis, MapMan bin assignment (PLAZA 5.0)

Identifier: 11.4.2.1
Parent bin: Phytohormone action > cytokinin > perception and signal transduction

Genes assigned to this bin (4):
- LOC117835912 (probable histidine kinase 5)
- LOC117837366 (probable histidine kinase 6)
- LOC117837607 (probable histidine kinase 4)
- LOC117856976 (probable histidine kinase 3)
